# Neuroactive ligand signaling - Hibiscus syriacus (Rose-of-Sharon)
KEGG pathway hsyr04082
Organism: Hibiscus syriacus (Rose-of-Sharon) (Eukaryotes > Plants > Eudicots > Mallow family)
Projected from a reference pathway through KEGG orthologs, so not all of it need apply to this organism.
Class: Environmental Information Processing > Signaling molecules and interaction

[Interactions and regulation (reference wiring, genes placed by orthology)]
* 4-Aminobutanoate is linked to 120150961 [SLC32A] group (120150961 [SLC32A], 120174702 [SLC32A], 120213238 [SLC32A], 120219143 [SLC32A]) (relation type not given).
* Glycine is linked to 120150961 [SLC32A] group (relation type not given).

[Genes]
* 120214847: guanine nucleotide-binding protein G(I)/G(S)/G(T) subunit beta-1 [K04536]
* 120150961: amino acid transporter AVT1D-like [K15015]
* 120174702: amino acid transporter AVT1C-like [K15015]
* 120213238: amino acid transporter AVT1C-like [K15015]
* 120219143: amino acid transporter AVT1C-like [K15015]
